Lipid IV(A) biosynthesis in Komagataeibacter xylinus

Class: Glycolipid biosynthesis. Proteins placed by automatic annotation (unreviewed entries).

Sub-pathway: lipid IV(A) from (3R)-3-hydroxytetradecanoyl-[acyl-carrier-protein] and UDP-N-acetyl-alpha-D-glucosamine
Step 2 of 6: UDP-3-O-acyl-N-acetylglucosamine deacetylase (EC 3.5.1.108). Genes: lpxC (CFR75_14950, A0A318PFD5)
  a UDP-3-O-[(3R)-3-hydroxyacyl]-N-acetyl-alpha-D-glucosamine + H2O = a UDP-3-O-[(3R)-3-hydroxyacyl]-alpha-D-glucosamine + acetate [RHEA:67816]
Step 6 of 6: tetraacyldisaccharide 4'-kinase (EC 2.7.1.130). Genes: lpxK (CFR75_03245, A0A318PPB3)
  a lipid A disaccharide + ATP = a lipid IVA + ADP + H(+) [RHEA:67840]
